One subsystem of AGORA2 Eubacterium hallii L2 7, a genome-scale metabolic model of Eubacterium hallii L2 7, version 2.01: 12 reactions and 13 genes.

1. aspartate kinase, irreversible
   L-aspartate + ATP => 4-Phospho-L-aspartate + ADP  (cytosol)
   Genes: g.1364.peg.1106 or g.1364.peg.407

2. aspartate-semialdehyde dehydrogenase, EC 1.2.1.11
   L-Aspartate 4-semialdehyde + Nicotinamide adenine dinucleotide phosphate + hydrogenphosphate <=> 4-Phospho-L-aspartate + proton + Nicotinamide adenine dinucleotide phosphate - reduced  (cytosol)
   Genes: g.1364.peg.1296 or g.1364.peg.1296
   MetaNetX MNXR832

3. glycine cleavage complex, EC 2.1.2.10
   S-Aminomethyldihydrolipoylprotein + 5,6,7,8-Tetrahydrofolate => Dihydrolipolprotein + 5,10-Methylenetetrahydrofolate + Ammonium  (cytosol)
   Genes: g.1364.peg.883
   MetaNetX MNXR82977

4. Glycine Hydroxymethyltransferase, Reversible, EC 2.1.2.1
   L-serine + 5,6,7,8-Tetrahydrofolate <=> Glycine + Water + 5,10-Methylenetetrahydrofolate  (cytosol)
   Genes: g.1364.peg.326
   Rhea 15484; KEGG R00945; MetaNetX MNXR100142

5. homoserine dehydrogenase (NADH), EC 1.1.1.3
   L-homoserine + Nicotinamide adenine dinucleotide <=> L-Aspartate 4-semialdehyde + proton + Nicotinamide adenine dinucleotide - reduced  (cytosol)
   Genes: (g.1364.peg.1891 or g.1364.peg.1608) or (g.1364.peg.1608 or g.1364.peg.1891)
   MetaNetX MNXR3044

6. homoserine dehydrogenase (NADPH), EC 1.1.1.3
   L-homoserine + Nicotinamide adenine dinucleotide phosphate <=> L-Aspartate 4-semialdehyde + proton + Nicotinamide adenine dinucleotide phosphate - reduced  (cytosol)
   Genes: (g.1364.peg.1891 or g.1364.peg.1608) or (g.1364.peg.1608 or g.1364.peg.1891)
   MetaNetX MNXR3045

7. homoserine kinase, EC 2.7.1.39
   ATP + L-homoserine => ADP + proton + O-phosphonato-L-homoserine(2-)  (cytosol)
   Genes: g.1364.peg.1995
   Rhea 13988; KEGG R01771; MetaNetX MNXR100737

8. Threonine Synthase, EC 4.2.3.1
   Water + O-phosphonato-L-homoserine(2-) => hydrogenphosphate + L-threonine  (cytosol)
   Genes: g.1364.peg.1161
   KEGG R01466; MetaNetX MNXR104846

9. Threonine aldolase
   L-threonine => Acetaldehyde + Glycine  (cytosol)
   Genes: g.1364.peg.76

10. L-Threonine Deaminase, EC 4.3.1.19
   L-threonine => 2-Oxobutanoate + Ammonium  (cytosol)
   Genes: g.1364.peg.559
   KEGG R00996; MetaNetX MNXR104714

11. 3-Phospho-D-glycerateNAD+ 2-oxidoreductase, EC 1.1.1.95
   3-Phospho-D-glycerate + Nicotinamide adenine dinucleotide <=> 3-phosphonatooxypyruvate(3-) + proton + Nicotinamide adenine dinucleotide - reduced  (cytosol)
   Genes: g.1364.peg.1421
   MetaNetX MNXR4184

12. Phosphoserine Transaminase, EC 2.6.1.52
   3-phosphonatooxypyruvate(3-) + L-glutamate => 2-Oxoglutarate + O-Phospho-L-serine  (cytosol)
   Genes: g.1364.peg.2888
   Rhea 14332; KEGG R04173; MetaNetX MNXR103225

Subsystem: Glycine, serine, alanine, and threonine metabolism